Methane degradation in Yamadazyma tenuis ATCC 10573

Class: Energy metabolism. Proteins placed by automatic annotation (unreviewed entries).

Member: alcohol oxidase (EC 1.1.3.13). Genes: CANTEDRAFT_108652 (G3B9Z1)
  a primary alcohol + O2 = an aldehyde + H2O2 [RHEA:19829]
